EMBL GEMs Sulfitobacter marinus DSM 23422: Cysteine Metabolism
Organism: Sulfitobacter marinus DSM 23422
10 reactions and 17 genes.
The model file names no subsystems; reactions are grouped by the subsystem or pathway that their identifiers have in BiGG, VMH, KEGG or MetaCyc, so a group may be only a fragment of its pathway.

reaction | equation | compartment | EC | gene rule | PMID
Alanyl aminopeptidase (cys-gly) | Cys-Gly + H2O => L-Cysteine + Glycine | cytosol | 3.4.13.18 | WP_093915412.1 or WP_093915915.1 or WP_093916625.1 | -
Cysteine Desulfhydrase | L-Cysteine + H2O => Hydrogen sulfide + Ammonium + Pyruvate | cytosol | 4.4.1.8 | WP_093914553.1 or WP_093916819.1 | -
Cysteine synthase | O-Acetyl-L-serine + Hydrogen sulfide => Acetate + L-Cysteine + H+ | cytosol | 2.5.1.65 | WP_093915127.1 or WP_093916097.1 | -
Sulfate adenyltransferase | ATP + GTP + H2O + Sulfate => Adenosine 5'-phosphosulfate + GDP + Phosphate + Diphosphate | cytosol | 2.7.7.4 | WP_093917616.1 | -
Adenylyl-sulfate kinase | Adenosine 5'-phosphosulfate + ATP => ADP + H+ + 3'-Phosphoadenylyl sulfate | cytosol | 2.7.1.25 | WP_093914839.1 | -
Phosphoadenylyl-sulfate reductase (thioredoxin) | 3'-Phosphoadenylyl sulfate + Reduced thioredoxin => 2 H+ + Adenosine 3',5'-bisphosphate + Sulfite + Oxidized thioredoxin | cytosol | 1.8.4.8 | WP_093914818.1 or WP_093916271.1 | -
3',5'-bisphosphate nucleotidase | H2O + Adenosine 3',5'-bisphosphate => AMP + Phosphate | cytosol | 3.1.3.7 | WP_093915992.1 or WP_093916196.1 or WP_093916490.1 | -
Phosphoadenylyl-sulfate reductase (glutaredoxin) | Glutaredoxin (reduced) + 3'-Phosphoadenylyl sulfate => Glutaredoxin (oxidized) + 2 H+ + Adenosine 3',5'-bisphosphate + Sulfite | cytosol | 1.8.4.8 | WP_093916313.1 | -
Serine O-acetyltransferase | Acetyl-CoA + L-Serine <=> O-Acetyl-L-serine + CoA | cytosol | 2.3.1.30 | WP_093914773.1 | -
O-acetyl-L-serine sulfhydrylase | O-Acetyl-L-serine + Thiosulfate => Acetate + S-Sulfo-L-cysteine | cytosol | 2.5.1.47 | WP_093917260.1 | -

Genes: WP_093914839.1, WP_093915412.1, WP_093915915.1, WP_093916625.1, WP_093915992.1, WP_093916196.1, WP_093916490.1, WP_093914553.1, WP_093916819.1, WP_093915127.1, WP_093916097.1, WP_093914818.1, WP_093916271.1, WP_093916313.1, WP_093917616.1, WP_093914773.1, WP_093917260.1